# Porphyrin metabolism - Arcanobacterium canis
KEGG pathway acas00860
Organism: Arcanobacterium canis (Prokaryotes > Bacteria > Actinomycetota > Arcanobacterium)
Genes are placed on KEGG's reference pathway by orthology. The organism may not use every step.
Class: Metabolism > Metabolism of cofactors and vitamins

Reactions
L-Glutamate => L-Glutamyl-tRNA(Glu). tRNA(Glu) + L-Glutamate + ATP <=> L-Glutamyl-tRNA(Glu) + Diphosphate + AMP (R05578, EC 6.1.1.17). Catalysed by glutamyl-tRNA synthetase: gltX (P7079_02980), gluQRS (P7079_07395).
Protoporphyrin => Heme. Protoporphyrin + Fe2+ <=> Heme + 2 H+ (R00310, EC 4.98.1.1). Catalysed by protoporphyrin/coproporphyrin ferrochelatase: hemH (P7079_07240).
Coproporphyrin III => Fe-coproporphyrin III. Fe-coproporphyrin III + 2 H+ <=> Coproporphyrin III + Fe2+ (R11329, EC 4.99.1.9). Catalysed by protoporphyrin/coproporphyrin ferrochelatase: hemH.
Heme => Biliverdin + Fe2+. Heme + 6 Reduced ferredoxin + 3 Oxygen + 6 H+ <=> Biliverdin + Fe2+ + CO + 6 Oxidized ferredoxin + 3 H2O (R11579, EC 1.14.15.20). Catalysed by heme oxygenase (biliverdin-producing, ferredoxin): P7079_01605.
